Pathway: Caffeine metabolism - Rissa tridactyla (black-legged kittiwake)
KEGG pathway rtd00232
Organism: Rissa tridactyla (black-legged kittiwake) (Eukaryotes > Animals > Birds > other Neoaves)
Derived from the reference map by orthology, which does not show that the pathway is active here.
Class: Metabolism > Biosynthesis of other secondary metabolites

[Reactions]
* 1-Methylxanthine => 1-Methyluric acid. 1-Methylxanthine + H2O + Oxygen <=> 1-Methyluric acid + Hydrogen peroxide (R07942, EC 1.17.3.2). Catalysed by xanthine dehydrogenase/oxidase: XDH (128906948).
* 1,3,7-Trimethyluric acid => 3,6,8-Trimethylallantoin. 1,3,7-Trimethyluric acid + Oxygen + 2 H2O <=> 3,6,8-Trimethylallantoin + CO2 + Hydrogen peroxide (R07981, EC 1.7.3.3). Catalysed by urate oxidase: 128913520.
* 1,7-Dimethylxanthine <=> 5-Acetylamino-6-formylamino-3-methyluracil (R07940, EC 2.3.1.5). Catalysed by arylamine N-acetyltransferase: 128908553, 128908554, 128908555.
* 1,7-Dimethylxanthine => 1,7-Dimethyluric acid. 1,7-Dimethylxanthine + Oxygen + H2O <=> 1,7-Dimethyluric acid + Hydrogen peroxide (R07977, EC 1.17.3.2). Catalysed by xanthine dehydrogenase/oxidase: XDH.
* Theobromine => 3,7-Dimethyluric acid. Theobromine + H2O + Oxygen <=> 3,7-Dimethyluric acid + Hydrogen peroxide (R07978, EC 1.17.3.2). Catalysed by xanthine dehydrogenase/oxidase: XDH.
* 7-Methylxanthine => 7-Methyluric acid. 7-Methylxanthine + Oxygen + H2O <=> 7-Methyluric acid + Hydrogen peroxide (R07979, EC 1.17.3.2). Catalysed by xanthine dehydrogenase/oxidase: XDH.
